7-cyano-7-deazaguanine biosynthesis in Arenimonas composti TR7-09 = DSM 18010

Class: Purine metabolism. Proteins placed by automatic annotation (unreviewed entries).

Member: 6-carboxytetrahydropterin synthase (EC 4.1.2.50). Genes: P873_13440 (A0A091BWT7)
  7,8-dihydroneopterin 3'-triphosphate + H2O = 6-carboxy-5,6,7,8-tetrahydropterin + triphosphate + acetaldehyde + 2 H(+) [RHEA:27966]
Member: 7-carboxy-7-deazaguanine synthase (EC 4.3.99.3). Genes: queE (P873_02885, A0A091BK91)
  6-carboxy-5,6,7,8-tetrahydropterin + H(+) = 7-carboxy-7-carbaguanine + NH4(+) [RHEA:27974]
Member: 7-cyano-7-deazaguanine synthase (EC 6.3.4.20). Genes: queC (P873_02880, A0A091BEU5)
  7-carboxy-7-carbaguanine + NH4(+) + 2 ATP = 7-cyano-7-carbaguanine + 2 AMP + 2 diphosphate + 2 H(+) [RHEA:27982]
